AGORA2 Corynebacterium tuscaniense DNF00037: Citric acid cycle
Organism: Corynebacterium tuscaniense DNF00037
18 reactions and 9 genes.

1. aconitase (half-reaction A, Citrate hydro-lyase), EC 4.2.1.3
   Citrate <-> cis-Aconitate + H2O  (cytosol)
   Genes: HMPREF2129_RS03785

2. aconitase (half-reaction B, Isocitrate hydro-lyase), EC 4.2.1.3
   cis-Aconitate + H2O <-> Isocitrate  (cytosol)
   Genes: HMPREF2129_RS03785

3. Isocitrate lyase, EC 4.1.3.1
   Isocitrate -> glyoxylate + Succinate  (cytosol)
   Genes: HMPREF2129_RS04745

4. succinate dehydrogenase, EC 1.3.5.2
   FAD + Succinate <-> FADH2 + Fumarate  (cytosol)
   Genes: HMPREF2129_RS03255 and HMPREF2129_RS03250

5. fumarate reductase, EC 1.3.99.1
   Fumarate + Menaquinol 8 -> Menaquinone 8 + Succinate  (cytosol)
   Genes: HMPREF2129_RS03255 or (HMPREF2129_RS03250 and HMPREF2129_RS03255)

6. Malate dehydrogenase (menaquinone 8 as acceptor), EC 1.1.5.4
   L-malate + Menaquinone 8 -> Menaquinol 8 + Oxaloacetate  (cytosol)
   Genes: HMPREF2129_RS00465

7. Malate Dehydrogenase, EC 1.1.1.299, 1.1.1.37
   L-malate + NAD+ <-> H+ + NADH + Oxaloacetate  (cytosol)
   Genes: HMPREF2129_RS06205

8. Oxaloacetate synthase, reversible, EC 2.3.3.1, 2.3.3.3, 4.1.3.7
   Citrate + CoA + H+ <-> Acetyl-CoA + H2O + Oxaloacetate  (cytosol)
   Genes: HMPREF2129_RS09680

9. succinate dehydrogenase (irreversible), EC 1.3.5.2
   Ubiquinone-8 + Succinate -> Fumarate + Ubiquinol-8  (cytosol)
   Genes: HMPREF2129_RS03255 or (HMPREF2129_RS03255 and HMPREF2129_RS03250)

10. fumarate reductase, EC 1.3.99.1
   2-Demethylmenaquinol 8 + Fumarate -> 2-Demethylmenaquinone 8 + Succinate  (cytosol)
   Genes: HMPREF2129_RS03255 or (HMPREF2129_RS03250 and HMPREF2129_RS03255)

11. fumarate reductase, EC 1.3.99.1
   Fumarate + Ubiquinol-8 -> Ubiquinone-8 + Succinate  (cytosol)

12. Fumarase, EC 4.2.1.2
   Fumarate + H2O <-> L-malate  (cytosol)
   Genes: HMPREF2129_RS06890

13. (S)-Malate:FAD oxidoreductase, irreversible
   FAD + L-malate -> FADH2 + Oxaloacetate  (cytosol)
   Genes: HMPREF2129_RS00465

14. Malate dehydrogenase (ubiquinone 8 as acceptor), EC 1.1.5.4
   L-malate + Ubiquinone-8 -> Oxaloacetate + Ubiquinol-8  (cytosol)
   Genes: HMPREF2129_RS00465

15. succinate dehyrdogenase, EC 1.3.99.1
   FADH2 + Ubiquinone-8 <-> FAD + Ubiquinol-8  (cytosol)
   Genes: HMPREF2129_RS03255 and HMPREF2129_RS03250

16. succinyl-CoA:enzyme N6-(dihydrolipoyl)lysine S-succinyltransferase, EC 2.3.1.61
   dihydrolipoamide + Succinyl-CoA <-> S-Succinyldihydrolipoamide + CoA  (cytosol)
   Genes: HMPREF2129_RS02055

17. 3-Carboxy-1-hydroxypropyl-ThPP:lipoamide, EC 1.2.4.2
   3-Carboxy-1-hydroxypropyl-ThPP + lipoamide <-> S-Succinyldihydrolipoamide + Thiamine diphosphate  (cytosol)
   Genes: HMPREF2129_RS02055

18. 2-oxoglutarate dehydrogenase, EC 1.2.4.2
   2-Oxoglutarate + H+ + Thiamine diphosphate -> 3-Carboxy-1-hydroxypropyl-ThPP + CO2  (cytosol)
   Genes: HMPREF2129_RS02055